One subsystem of 2572089.3 (emmamglass/PATHGENN), a genome-scale metabolic model of TM7 phylum sp. oral taxon 952: 3 reactions and 1 gene.
The model file names no subsystems; reactions are grouped by the subsystem or pathway that their identifiers have in BiGG, VMH, KEGG or MetaCyc, so a group may be only a fragment of its pathway.
The model names genes by KEGG entries, such as dex:HWD60_13890. These are probably homologs, not this organism's own genes.

1. (S)-3-Hydroxyisobutyryl-CoA hydro-lyase, EC 4.2.1.17
   Methacrylyl-CoA + H2O ⇌ (S)-3-Hydroxyisobutyryl-CoA  (cytosol)
   Genes: dex:HWD60_13890

2. Enoyl-Coa Hydratase, 3-Hydroxyisovaleryl-Coa Forming, EC 4.2.1.17
   Dimethylacryloyl-CoA + H2O ⇌ 3-Hydroxyisovaleryl-CoA  (cytosol)
   Genes: dex:HWD60_13890

3. Unsaturated Acyl-Coa Hydratase, EC 4.2.1.17
   2-methyl-3-hydroxy-butyryl-CoA ⇌ Tiglyl-CoA + H2O  (cytosol)
   Genes: dex:HWD60_13890

Subsystem: Valine, leucine and isoleucine degradation